Ligand: LEP
Organism: Ovis aries
Protein name: Leptin

Receptors in cell-cell communication lists:
1. LEPR: listed by ConnectomeDB2025; inferred from the human pair; PMID 37002197, 9463481
2. LRP2: listed by ConnectomeDB2025; inferred from the human pair; PMID 15131016